EMBL GEMs Clostridium kluyveri DSM 555: Murein Biosynthesis
Organism: Clostridium kluyveri DSM 555
6 reactions and 4 genes.
The model file names no subsystems; reactions are grouped by the subsystem or pathway that their identifiers have in BiGG, VMH, KEGG or MetaCyc, so a group may be only a fragment of its pathway.

reaction | equation | compartment | EC | gene rule | PMID
ACNPLYS: N-Acetylneuraminate pyruvate-lyase | N-Acetyl-D-mannosamine + H2O + Phosphoenolpyruvate → N-Acetylneuraminate + Phosphate | cytosol | 2.5.1.56 | WP_012102818.1 | -
MPTG: Murein polymerizing transglycosylase | 2 Undecaprenyl-diphospho-N-acetylmuramoyl-(N-acetylglucosamine)-L-ala-D-glu-meso-2,6-diaminopimeloyl-D-ala-D-ala [cytosol] → 2 H+ [cytosol] + 2 Undecaprenyl diphosphate [cytosol] + Two linked disacharide pentapeptide murein units (uncrosslinked, middle of chain) [periplasm] | several | - | WP_012101564.1 | -
MCTP1Bpp: Murein crosslinking transpeptidase 1B:(A2pm->A2pm) (periplasm) | Two linked disacharide pentapeptide murein units (uncrosslinked, middle of chain) → D-Alanyl-D-alanine + Two disacharide linked murein units, pentapeptide corsslinked tripeptide (A2pm->A2pm) (middle of chain) | periplasm | - | WP_012103891.1 | -
MLDCP3App: Murein L,D-carboxypeptidase (murein5px3p) (periplasm) | H2O + Two disacharide linked murein units, pentapeptide corsslinked tripeptide (A2pm->A2pm) (middle of chain) → D-Alanyl-D-alanine + Two disacharide linked murein units, tripeptide crosslinked tripeptide (A2pm->A2pm) (middle of chain) | periplasm | 3.4.17.13 | - | -
MDDCP3pp: Murein D,D-carboxypeptidase (murein5p5p) (periplasm) | H2O + Two linked disacharide pentapeptide murein units (uncrosslinked, middle of chain) → D-Alanine + Two linked disacharide pentapeptide and tetrapeptide murein units (uncrosslinked, middle of chain) | periplasm | 3.4.16.4 | WP_012101645.1 | -
MDDCP4pp: Murein D,D-carboxypeptidase (murein5p4p) (periplasm) | H2O + Two linked disacharide pentapeptide and tetrapeptide murein units (uncrosslinked, middle of chain) → D-Alanine + Two linked disacharide tetrapeptide murein units (uncrosslinked, middle of chain) | periplasm | 3.4.16.4 | WP_012101645.1 | -

Genes: WP_012102818.1, WP_012103891.1, WP_012101645.1, WP_012101564.1